A KEGG organism pathway
Organism: Brevibacillus formosus (Prokaryotes > Bacteria > Bacilli > Brevibacillus)
The steps and any description are KEGG's general ones. This genome's genes are matched to them by orthology.

Reactions
* D-Ribose 5-phosphate + D-Glyceraldehyde 3-phosphate + L-Glutamine => Pyridoxal phosphate. D-Ribose 5-phosphate + D-Glyceraldehyde 3-phosphate + L-Glutamine <=> Pyridoxal phosphate + L-Glutamate + 3 H2O + Orthophosphate (R10089, EC 4.3.3.6). Catalysed by pyridoxal 5'-phosphate synthase pdxS subunit: BP422_25370; pyridoxal 5'-phosphate synthase pdxT subunit: BP422_25375.
* O-Phospho-4-hydroxy-L-threonine => 4-Hydroxy-L-threonine. O-Phospho-4-hydroxy-L-threonine + H2O <=> 4-Hydroxy-L-threonine + Orthophosphate (R05086, EC 4.2.3.1). Catalysed by threonine synthase: BP422_04455.
* Pyridoxal => Pyridoxal phosphate. ATP + Pyridoxal <=> ADP + Pyridoxal phosphate (R00174, EC 2.7.1.35). Catalysed by pyridoxine kinase: BP422_14895.
* Pyridoxine => Pyridoxine phosphate. ATP + Pyridoxine <=> ADP + Pyridoxine phosphate (R01909, EC 2.7.1.35). Catalysed by pyridoxine kinase: BP422_14895.
* Pyridoxamine => Pyridoxamine phosphate. ATP + Pyridoxamine <=> ADP + Pyridoxamine phosphate (R02493, EC 2.7.1.35). Catalysed by pyridoxine kinase: BP422_14895.

Compounds on the reference map, across all species
Pyridoxal phosphate; L-Glutamine; D-Ribose 5-phosphate; D-Glyceraldehyde 3-phosphate; Succinate semialdehyde; Pyridoxal; Glycolaldehyde; D-Erythrose 4-phosphate; Pyridoxine; Pyridoxamine; Pyridoxine phosphate; Pyridoxamine phosphate; 4-Pyridoxate; 4-Pyridoxolactone; 2-(Acetamidomethylene)succinate; 3-Hydroxy-2-methylpyridine-5-carboxylate; 4-Phospho-D-erythronate; 2-(Hydroxymethyl)-4-oxobutanoate; 3-Hydroxy-2-methylpyridine-4,5-dicarboxylate; 2-(Hydroxymethyl)-3-(acetamidomethylene)succinate; 3-Hydroxy-4-hydroxymethyl-2-methylpyridine-5-carboxylate; 2-Methyl-3-hydroxy-5-formylpyridine-4-carboxylate; Isopyridoxal; 5-Pyridoxolactone; 2-Oxo-3-hydroxy-4-phosphobutanoate; O-Phospho-4-hydroxy-L-threonine; 4-Hydroxy-L-threonine; 2-Amino-3-oxo-4-phosphonooxybutyrate; 3-Amino-2-oxopropyl phosphate

The pathway described above: Vitamin B6 metabolism - Brevibacillus formosus
KEGG pathway bfm00750
Class: Metabolism > Metabolism of cofactors and vitamins

Modules complete in this genome
* Pyridoxal phosphate biosynthesis, R5P + glyceraldehyde-3P + glutamine => pyridoxal-P (M00916)

Related pathways
* Glycolysis / Gluconeogenesis; Pentose phosphate pathway; Glyoxylate and dicarboxylate metabolism; Butanoate metabolism; Thiamine metabolism
